Colic
Mus musculus, Rat Genome Database disease ontology annotations

A clinical syndrome with intermittent abdominal pain characterized by sudden onset and cessation that is commonly seen in infants. It is usually associated with obstruction of the INTESTINES; of the CYSTIC DUCT; or of the URINARY TRACT.

Identifier: DOID:9002677
Synonyms: Abdominal Cramp; Abdominal Cramps; Infantile Colic
Parent terms: is a Infant, Newborn, Diseases
Evidence codes: ISO sequence orthology

Genes annotated directly (1):
- Hnf1a (HNF1 homeobox A): ISO from ClinVar PMID:25741868
